RNA biosynthesis > RNA polymerase II-dependent transcription > upstream transcription pausing > regulatory protein (BDR)
Glycine max, MapMan bin assignment (PLAZA 5.0)

Identifier: 15.3.7.1
Parent bin: RNA biosynthesis > RNA polymerase II-dependent transcription > upstream transcription pausing

Genes assigned to this bin (2):
- LOC100791982 (uncharacterized LOC100791982)
- LOC100808809 (death-inducer obliterator 1)
